Pathway: Methane metabolism - Niastella koreensis
KEGG pathway nko00680
Organism: Niastella koreensis (Prokaryotes > Bacteria > Bacteroidota > Niastella)
Genes are placed on KEGG's reference pathway by orthology. The organism may not use every step.
Class: Metabolism > Energy metabolism

Methane is metabolized principally by methanotrophs and methanogens in the global carbon cycle. Methanotrophs consume methane as the only source of carbon, while methanogens produce methane as a metabolic byproduct. Methylotrophs, which are microorganisms that can obtain energy for growth by oxidizing one-carbon compounds, such as methanol and methane, are situated between methanotrophs and methanogens. Methanogens can obtain energy for growth by converting a limited number of substrates to methane under anaerobic conditions. Three types of methanogenic pathways are known: CO2 to methane, methanol to methane, and acetate to methane. Methanogens use 2-mercaptoethanesulfonate (CoM; coenzyme M) as the terminal methyl carrier in methanogenesis and have four enzymes for CoM biosynthesis. Coenzyme B-Coenzyme M heterodisulfide reductase (Hdr), requiring for the final reaction steps of methanogenic pathway, is divided into two types: cytoplasmic HdrABC in most methanogens and membrane-bound HdrED in Methanosarcina species. In methanotrophs and methyltrophs methane is oxidized to form formaldehyde, which is at the diverging point for further oxidation to CO2 for energy source and assimilation for biosynthesis. There are three pathways that convert formaldehyde to C2 or C3 compounds: serine pathway, ribulose monophosphate pathway, and xylulose monophosphate pathway. The first two pathways are found in prokaryotes and the third is found in yeast. As a special case of methylotrophs, various amines can be used as carbon sources in trimethylamine metabolism.

Formaldehyde assimilation, serine pathway (module M00346, partly present)
1. Glycine => L-Serine. 5,10-Methylenetetrahydrofolate + Glycine + H2O <=> Tetrahydrofolate + L-Serine (R00945, EC 2.1.2.1). Catalysed by glycine hydroxymethyltransferase: Niako_7358.
2. L-Serine => Hydroxypyruvate. Reaction R00588. No gene is listed for this step.
3. Hydroxypyruvate => D-Glycerate. D-Glycerate + NAD+ <=> Hydroxypyruvate + NADH + H+ (R01388, EC 1.1.1.29). Catalysed by glycerate dehydrogenase: Niako_2542.
4. D-Glycerate => 2-Phospho-D-glycerate. D-Glycerate + ATP <=> 2-Phospho-D-glycerate + ADP (R08572, EC 2.7.1.165). Catalysed by glycerate 2-kinase: Niako_7333.
5. 2-Phospho-D-glycerate <=> Phosphoenolpyruvate. 2-Phospho-D-glycerate <=> Phosphoenolpyruvate + H2O (R00658, EC 4.2.1.11). Catalysed by enolase 1/2/3: Niako_6654.
6. Phosphoenolpyruvate => Oxaloacetate. Orthophosphate + Oxaloacetate <=> H2O + Phosphoenolpyruvate + CO2 (R00345, EC 4.1.1.31). Catalysed by phosphoenolpyruvate carboxylase: Niako_0113.
7. Oxaloacetate => (S)-Malate. (S)-Malate + NAD+ <=> Oxaloacetate + NADH + H+ (R00342, EC 1.1.1.37). Catalysed by malate dehydrogenase: Niako_0304.
8. (S)-Malate => L-Malyl-CoA. Reaction R01256. No gene is listed for this step.
9. L-Malyl-CoA => Glyoxylate. Reaction R00473. No gene is listed for this step.
10. Glyoxylate => Glycine. Reaction R00588. No gene is listed for this step.

Coenzyme M biosynthesis (module M00358, partly present)
1. Phosphoenolpyruvate => (2R)-O-Phospho-3-sulfolactate. (2R)-O-Phospho-3-sulfolactate <=> Sulfite + Phosphoenolpyruvate (R07476, EC 4.4.1.19). Catalysed by phosphosulfolactate synthase: Niako_4703.
2. (2R)-O-Phospho-3-sulfolactate => (2R)-3-Sulfolactate. (2R)-O-Phospho-3-sulfolactate + H2O <=> (2R)-3-Sulfolactate + Orthophosphate (R05789, EC 3.1.3.71). Catalysed by 2-phosphosulfolactate phosphatase: Niako_6430.
3. (2R)-3-Sulfolactate => 3-Sulfopyruvate. (2R)-3-Sulfolactate + NAD+ <=> 3-Sulfopyruvate + NADH + H+ (R07136, EC 1.1.1.337, 1.1.1.37). Catalysed by malate dehydrogenase: Niako_0304; L-2-hydroxycarboxylate dehydrogenase (NAD+): Niako_5052.
4. 3-Sulfopyruvate => Sulfoacetaldehyde. Reaction R05774. No gene is listed for this step.
5. Sulfoacetaldehyde => Coenzyme M. Reaction R09153. No gene is listed for this step.

Serine biosynthesis, glycerate-3P => serine (module M00020, partly present)
1. 3-Phospho-D-glycerate => 3-Phosphonooxypyruvate. 3-Phospho-D-glycerate + NAD+ <=> 3-Phosphonooxypyruvate + NADH + H+ (R01513, EC 1.1.1.95). Catalysed by D-3-phosphoglycerate dehydrogenase / 2-oxoglutarate reductase: Niako_1812, Niako_3515, Niako_6927.
2. 3-Phosphonooxypyruvate => O-Phospho-L-serine. O-Phospho-L-serine + 2-Oxoglutarate <=> 3-Phosphonooxypyruvate + L-Glutamate (R04173, EC 2.6.1.52). Catalysed by phosphoserine aminotransferase: Niako_5812.
3. O-Phospho-L-serine => L-Serine. Reaction R00582. No gene is listed for this step.

Formaldehyde assimilation, xylulose monophosphate pathway (module M00344, partly present)
1. Formaldehyde => Glycerone. Reaction R01440. No gene is listed for this step.
2. Glycerone => Glycerone phosphate. Reaction R01011. No gene is listed for this step.
3. Glycerone phosphate <=> D-Fructose 1,6-bisphosphate. D-Fructose 1,6-bisphosphate <=> Glycerone phosphate + D-Glyceraldehyde 3-phosphate (R01068, EC 4.1.2.13). Catalysed by fructose-bisphosphate aldolase, class II: Niako_4527; fructose-bisphosphate aldolase, class I: Niako_4529.
4. D-Fructose 1,6-bisphosphate => D-Fructose 6-phosphate. D-Fructose 1,6-bisphosphate + H2O <=> D-Fructose 6-phosphate + Orthophosphate (R00762, EC 3.1.3.11). Catalysed by fructose-1,6-bisphosphatase I: Niako_2092.

Further reactions
  Acetate <=> Acetyl-CoA. ATP + Acetate + CoA <=> AMP + Diphosphate + Acetyl-CoA (R00235, EC 6.2.1.1). Catalysed by acetyl-CoA synthetase: Niako_2287, Niako_6662.
  D-Fructose 6-phosphate => D-Fructose 1,6-bisphosphate. ATP + D-Fructose 6-phosphate <=> ADP + D-Fructose 1,6-bisphosphate (R00756, EC 2.7.1.11). Catalysed by 6-phosphofructokinase 1: Niako_0981; 6-phosphofructokinase 2: Niako_1866.
  L-Serine => 5,10-Methylenetetrahydromethanopterin. L-Serine + 5,6,7,8-Tetrahydromethanopterin <=> 5,10-Methylenetetrahydromethanopterin + Glycine + H2O (R09099, EC 2.1.2.1). Catalysed by glycine hydroxymethyltransferase: Niako_7358.
  2-Phospho-D-glycerate <=> 3-Phospho-D-glycerate (R01518, EC 5.4.2.12). Catalysed by 2,3-bisphosphoglycerate-independent phosphoglycerate mutase: Niako_6863.
  Formate => CO2. Formate + NAD+ <=> H+ + CO2 + NADH (R00519, EC 1.17.1.9). Catalysed by formate dehydrogenase major subunit: Niako_2302.
  Pyruvate => Phosphoenolpyruvate. ATP + Pyruvate + H2O <=> AMP + Phosphoenolpyruvate + Orthophosphate (R00199, EC 2.7.9.2). Catalysed by pyruvate, water dikinase: Niako_1883, Niako_3844.
